Pathway: Inositol phosphate metabolism - Aneurinibacillus soli
KEGG pathway asoc00562
Organism: Aneurinibacillus soli (Prokaryotes > Bacteria > Bacilli > Aneurinibacillus)
The steps and any description are KEGG's general ones. This genome's genes are matched to them by orthology.
Class: Metabolism > Carbohydrate metabolism

Reactions:
- 1D-myo-Inositol 3-phosphate => myo-Inositol. 1D-myo-Inositol 3-phosphate + H2O <=> myo-Inositol + Orthophosphate (R01187, EC 3.1.3.25). Catalysed by myo-inositol-1(or 4)-monophosphatase: suhB (CB4_03599).
- Inositol 1-phosphate => myo-Inositol. Inositol 1-phosphate + H2O <=> myo-Inositol + Orthophosphate (R01185, EC 3.1.3.25). Catalysed by myo-inositol-1(or 4)-monophosphatase: suhB.
- Glycerone phosphate => D-Glyceraldehyde 3-phosphate. D-Glyceraldehyde 3-phosphate <=> Glycerone phosphate (R01015, EC 5.3.1.1). Catalysed by triosephosphate isomerase (TIM): tpiA (CB4_00774).
- myo-Inositol 4-phosphate => myo-Inositol. myo-Inositol 4-phosphate + H2O <=> myo-Inositol + Orthophosphate (R01186, EC 3.1.3.25). Catalysed by myo-inositol-1(or 4)-monophosphatase: suhB.
